Mismatch repair - Neisseria animalis
KEGG pathway naq03430
Organism: Neisseria animalis (Prokaryotes > Bacteria > Betaproteobacteria > Neisseria)
The steps and any description are KEGG's general ones. This genome's genes are matched to them by orthology.
Class: Genetic Information Processing > Replication and repair

DNA mismatch repair (MMR) is a highly conserved biological pathway that plays a key role in maintaining genomic stability. MMR corrects DNA mismatches generated during DNA replication, thereby preventing mutations from becoming permanent in dividing cells. MMR also suppresses homologous recombination and was recently shown to play a role in DNA damage signaling. Defects in MMR are associated with genome-wide instability, predisposition to certain types of cancer including HNPCC, resistance to certain chemotherapeutic agents, and abnormalities in meiosis and sterility in mammalian systems. The Escherichia coli MMR pathway has been extensively studied and is well characterized. In E. coli, the mismatch-activated MutS-MutL-ATP complex licenses MutH to incise the nearest unmethylated GATC sequence. UvrD and an exonuclease generate a gap. This gap is filled by pol III and DNA ligase. The GATC sites are then methylated by Dam. Several human MMR proteins have been identified based on their homology to E. coli MMR proteins. These include human homologs of MutS and MutL. Although E. coli MutS and MutL proteins are homodimers, human MutS and MutL homologs are heterodimers. The role of hemimethylated dGATC sites as a signal for strand discrimination is not conserved from E. coli to human. Human MMR is presumed to be nick-directed in vivo, and is thought to discriminate daughter and template strands using a strand-specific nick.

Genes
* mutS (D0T90_05135): DNA mismatch repair protein MutS [K03555]
* mutL (D0T90_08615): DNA mismatch repair endonuclease MutL [K03572]
* D0T90_03335: DNA helicase II [K03657; EC 5.6.2.4]
* D0T90_08280: exodeoxyribonuclease VII large subunit [K03601; EC 3.1.11.6]
* D0T90_04580: exodeoxyribonuclease VII small subunit [K03602; EC 3.1.11.6]
* recJ (D0T90_09030): single-stranded-DNA-specific exonuclease RecJ [K07462; EC 3.1.-.-]
* D0T90_08755: single-stranded DNA-binding protein [K03111]
* D0T90_06080: DNA polymerase III subunit alpha [K02337; EC 2.7.7.7]
* D0T90_02395: DNA polymerase III subunit beta [K02338; EC 2.7.7.7]
* D0T90_01020: DNA polymerase III subunit gamma/tau [K02343; EC 2.7.7.7]
* D0T90_00360: DNA polymerase III subunit delta [K02340; EC 2.7.7.7]
* D0T90_02170: DNA polymerase III subunit delta' [K02341; EC 2.7.7.7]
* dnaQ (D0T90_00540): DNA polymerase III subunit epsilon [K02342; EC 2.7.7.7]
* D0T90_06590: 3'-5' exonuclease [K02342; EC 2.7.7.7]
* D0T90_01705: DNA polymerase III subunit chi [K02339; EC 2.7.7.7]
* ligA (D0T90_02135): NAD-dependent DNA ligase LigA [K01972; EC 6.5.1.2]
* D0T90_02820: DNA adenine methylase [K06223; EC 2.1.1.72]
* D0T90_09130: Dam family site-specific DNA-(adenine-N6)-methyltransferase [K06223; EC 2.1.1.72]
* D0T90_09600: DNA adenine methylase [K06223; EC 2.1.1.72]
* D0T90_10365: DNA adenine methylase [K06223; EC 2.1.1.72]
